Organism: Zea mays
Source: MapMan bin assignment (PLAZA 5.0)

Genes assigned to this bin (5):
- LOC100272971 (uncharacterized LOC100272971)
- LOC103626210 (protein NETWORKED 1A)
- LOC103640580 (protein NETWORKED 1A)
- LOC103643560 (protein NETWORKED 1D)
- LOC103643709 (protein NETWORKED 1B)

MapMan bin: Cytoskeleton organisation > microfilament network > actin-membrane compartment interaction > NET-type actin-membrane nexus protein families > actin-binding protein (NET1)
Identifier: 20.2.5.1.1
Parent bin: Cytoskeleton organisation > microfilament network > actin-membrane compartment interaction > NET-type actin-membrane nexus protein families
